Organism: Triticum dicoccoides
Source: MapMan bin assignment (PLAZA 5.0)

Genes assigned to this bin (5):
LOC119285789, LOC119331021, LOC119296148, LOC119268406, LOC119339968

MapMan bin: RNA processing > pre-mRNA splicing > spliceosome-associated non-snRNP factor activities > splicing factor (PTB)
Identifier: 16.2.6.7
Parent bin: RNA processing > pre-mRNA splicing > spliceosome-associated non-snRNP factor activities
